Lipid IV(A) biosynthesis in Thermoflexibacter ruber

Class: Glycolipid biosynthesis. Proteins placed by automatic annotation (unreviewed entries).

Sub-pathway: lipid IV(A) from (3R)-3-hydroxytetradecanoyl-[acyl-carrier-protein] and UDP-N-acetyl-alpha-D-glucosamine
Step 2 of 6: UDP-3-O-acyl-N-acetylglucosamine deacetylase (EC 3.5.1.108); 3-hydroxyacyl-[acyl-carrier-protein] dehydratase (EC 4.2.1.59). Genes: lpxC (SAMN04488541_101236, A0A1I2F3B7)
  a UDP-3-O-[(3R)-3-hydroxyacyl]-N-acetyl-alpha-D-glucosamine + H2O = a UDP-3-O-[(3R)-3-hydroxyacyl]-alpha-D-glucosamine + acetate [RHEA:67816]
  a (3R)-hydroxyacyl-[ACP] = a (2E)-enoyl-[ACP] + H2O [RHEA:13097]
Step 6 of 6: tetraacyldisaccharide 4'-kinase (EC 2.7.1.130). Genes: lpxK (SAMN04488541_10286, A0A1I2I286)
  a lipid A disaccharide + ATP = a lipid IVA + ADP + H(+) [RHEA:67840]
